L-arginine biosynthesis in Thermodesulfobacterium commune DSM 2178

Class: Amino-acid biosynthesis. Proteins placed by automatic annotation (unreviewed entries).

Sub-pathway: N(2)-acetyl-L-ornithine from L-glutamate
Step 1 of 4: amino-acid N-acetyltransferase (EC 2.3.1.1); glutamate N-acetyltransferase (EC 2.3.1.35). Genes: argJ (HL41_08315, A0A075WVZ3)
  L-glutamate + acetyl-CoA = N-acetyl-L-glutamate + CoA + H(+) [RHEA:24292]
  N(2)-acetyl-L-ornithine + L-glutamate = N-acetyl-L-glutamate + L-ornithine [RHEA:15349]
Step 2 of 4: acetylglutamate kinase (EC 2.7.2.8). Genes: argB (HL41_03245, A0A075WRE2)
  N-acetyl-L-glutamate + ATP = N-acetyl-L-glutamyl 5-phosphate + ADP [RHEA:14629]
Step 3 of 4: N-acetyl-gamma-glutamyl-phosphate reductase (EC 1.2.1.38). Genes: argC (HL41_05620, A0A075WZX7)
  N-acetyl-L-glutamate 5-semialdehyde + phosphate + NADP(+) = N-acetyl-L-glutamyl 5-phosphate + NADPH + H(+) [RHEA:21588]
Step 4 of 4: acetylornithine transaminase (EC 2.6.1.11). Genes: argD (HL41_08200, A0A075X0X9)
  N(2)-acetyl-L-ornithine + 2-oxoglutarate = N-acetyl-L-glutamate 5-semialdehyde + L-glutamate [RHEA:18049]

Sub-pathway: carbamoyl phosphate from bicarbonate
Step 1 of 1: carbamoyl-phosphate synthase (glutamine-hydrolyzing) (EC 6.3.5.5). Genes: carA (HL41_05900, A0A075WTJ5)
  hydrogencarbonate + L-glutamine + 2 ATP + H2O = carbamoyl phosphate + L-glutamate + 2 ADP + phosphate + 2 H(+) [RHEA:18633]
  L-glutamine + H2O = L-glutamate + NH4(+) [RHEA:15889]
Step 1 of 1: carbamoyl-phosphate synthase (glutamine-hydrolyzing) (EC 6.3.5.5); carbamoyl-phosphate synthase (ammonia) (EC 6.3.4.16). Genes: carB (HL41_03105, A0A075WSL2)
  hydrogencarbonate + L-glutamine + 2 ATP + H2O = carbamoyl phosphate + L-glutamate + 2 ADP + phosphate + 2 H(+) [RHEA:18633]
  hydrogencarbonate + NH4(+) + 2 ATP = carbamoyl phosphate + 2 ADP + phosphate + 2 H(+) [RHEA:18029]

Sub-pathway: L-arginine from L-ornithine and carbamoyl phosphate
Step 2 of 3: argininosuccinate synthase (EC 6.3.4.5). Genes: argG (HL41_03500, A0A075WZ19)
  L-citrulline + L-aspartate + ATP = 2-(N(omega)-L-arginino)succinate + AMP + diphosphate + H(+) [RHEA:10932]
Step 3 of 3: argininosuccinate lyase (EC 4.3.2.1). Genes: argH (HL41_00605, A0A075WRF8)
  2-(N(omega)-L-arginino)succinate = fumarate + L-arginine [RHEA:24020]
